Glycolysis / Gluconeogenesis in unclassified Bacteroidales [Alistipes] sp. CAG:514 (metagenomic species pangenome msp_0304)
Subsystem of Gut microbiome atlas model msp_0304, a genome-scale metabolic model of unclassified Bacteroidales [Alistipes] sp. CAG:514 (metagenomic species pangenome msp_0304). It holds 17 reactions.
The model file names no subsystems; reactions are grouped by the subsystem or pathway that their identifiers have in BiGG, VMH, KEGG or MetaCyc, so a group may be only a fragment of its pathway.

- Pyruvate + TPP + H+ => CO2 + 2-Hydroxyethyl-ThPP in the cytosol. pyruvate:thiamin diphosphate acetaldehydetransferase (EC 1.2.4.1, 2.2.1.6, 4.1.1.1), no gene assigned.
- ATP + Oxaloacetate + H+ => ADP + CO2 + Phosphoenolpyruvate in the cytosol. ATP:oxaloacetate carboxy-lyase (transphosphorylating) (EC 4.1.1.49), no gene assigned.
- NADH + Pyruvate + H+ => NAD + L-Lactate in the cytosol. (S)-Lactate:NAD+ oxidoreductase (EC 1.1.1.27), no gene assigned.
- NAD + Ethanol <=> NADH + H+ + Acetaldehyde in the cytosol. Ethanol:NAD+ oxidoreductase (EC 1.1.1.1, 1.1.1.71), no gene assigned.
- H2O + NAD + Acetaldehyde => NADH + Acetate + 2 H+ in the cytosol. Acetaldehyde:NAD+ oxidoreductase (EC 1.2.1.3, 1.2.1.5), no gene assigned.
- Glucose-1-phosphate <=> D-glucose-6-phosphate in the cytosol. alpha-D-Glucose 1-phosphate 1,6-phosphomutase (EC 5.4.2.2, 5.4.2.5), no gene assigned.
- D-glucose-6-phosphate <=> beta-D-Glucose 6-phosphate in the cytosol. alpha-D-Glucose 6-phosphate ketol-isomerase (EC 5.1.3.15, 5.3.1.9), no gene assigned.
- beta-D-Glucose 6-phosphate <=> D-fructose-6-phosphate in the cytosol. beta-D-Glucose 6-phosphate ketol-isomerase (EC 5.3.1.9), no gene assigned.
- Glyceraldehyde3-phosphate <=> Glycerone-phosphate in the cytosol. D-Glyceraldehyde-3-phosphate ketol-isomerase (EC 5.3.1.1), no gene assigned.
- H2O + NADP + Glyceraldehyde3-phosphate => NADPH + 2 H+ + 3-Phosphoglycerate in the cytosol. D-glyceraldehyde 3-phosphate:NADP+ oxidoreductase (EC 1.2.1.9), no gene assigned.
- 2-Phospho-D-glycerate <=> 3-Phosphoglycerate in the cytosol. 2-Phospho-D-glycerate 2,3-phosphomutase (EC 5.4.2.1, 5.4.2.4), no gene assigned.
- NAD + Phosphate + Glyceraldehyde3-phosphate <=> NADH + 1,3-Bisphospho-D-glycerate in the cytosol. D-Glyceraldehyde-3-phosphate:NAD+ oxidoreductase(phosphorylating) (EC 1.2.1.12, 1.2.1.13, 1.2.1.59), no gene assigned.
- ADP + 1,3-Bisphospho-D-glycerate => ATP + H+ + 3-Phosphoglycerate in the cytosol. ATP:3-phospho-D-glycerate 1-phosphotransferase (EC 2.7.2.3), no gene assigned.
- D-Glucose <=> beta-D-Glucose in the cytosol. alpha-D-Glucose 1-epimerase (EC 5.1.3.3), no gene assigned.
- ATP + beta-D-Glucose => ADP + beta-D-Glucose 6-phosphate in the cytosol. ATP:D-glucose 6-phosphotransferase (EC 2.7.1.1, 2.7.1.2), no gene assigned.
- CoA + Pyruvate + 2 Oxidizedferredoxin => CO2 + Acetyl-CoA + 2 H+ + 2 Reducedferredoxin in the cytosol. pyruvate:ferredoxin 2-oxidoreductase (CoA-acetylating) (EC 1.2.7.1), no gene assigned.
- Acetyl-CoA + Dihydrolipoamide <=> CoA + S-Acetyldihydrolipoamide in the cytosol. acetyl-CoA:enzyme N6-(dihydrolipoyl)lysine S-acetyltransferase (EC 2.3.1.12), no gene assigned.